A KEGG organism pathway
Organism: Temnothorax nylanderi (Eukaryotes > Animals > Insects > Hymenoptera)
Projected from a reference pathway through KEGG orthologs, so not all of it need apply to this organism.
Only part of this genome's gene assignments is listed here.

Reactions
Glycine => Ammonia. Glycine + Tetrahydrofolate + NAD+ <=> 5,10-Methylenetetrahydrofolate + Ammonia + CO2 + NADH + H+ (R01221, EC 1.4.1.27). Catalysed by dihydrolipoyl dehydrogenase: 139786664; glycine cleavage system T protein (aminomethyltransferase): 139767682.
(S)-Malate <=> Oxaloacetate. (S)-Malate + NAD+ <=> Oxaloacetate + NADH + H+ (R00342, EC 1.1.1.37). Catalysed by malate dehydrogenase: Mdh2 (139778876).
L-Glutamate => L-Glutamine. ATP + L-Glutamate + Ammonia <=> ADP + Orthophosphate + L-Glutamine (R00253, EC 6.3.1.2). Catalysed by glutamine synthetase: 139777892.
Acetate => Acetyl-CoA. ATP + Acetate + CoA <=> AMP + Diphosphate + Acetyl-CoA (R00235, EC 6.2.1.1). Catalysed by acetyl-CoA synthetase: Accoas (139771752).

The pathway described above: Glyoxylate and dicarboxylate metabolism - Temnothorax nylanderi
KEGG pathway tny00630
Class: Metabolism > Carbohydrate metabolism
